Transport, extracellular in Lelliottia amnigena (part 2 of 2)
Subsystem of Lelliottia_amnigena_S16_bc16_testmultiplegenomes (TheMEMOLab/SalmonMicrobialGenomeAtlas_SMGA), a genome-scale metabolic model of Lelliottia amnigena. It holds 183 reactions and 317 genes.

reaction | equation | compartment | EC | gene rule | PMID
maltose transport via ABC system | ATP [cytosol] + Water [cytosol] + Maltose [extracellular space] → ADP [cytosol] + proton [cytosol] + Maltose [cytosol] + hydrogenphosphate [cytosol] | several | 3.6.3.19 | Lelliottia_amnigena_S16_bc16__testmultiplegenomes.RAST.CDS.2115 or (Lelliottia_amnigena_S16_bc16__testmultiplegenomes.RAST.CDS.3361 or Lelliottia_amnigena_S16_bc16__testmultiplegenomes.RAST.CDS.1513) or Lelliottia_amnigena_S16_bc16__testmultiplegenomes.RAST.CDS.2112 or Lelliottia_amnigena_S16_bc16__testmultiplegenomes.RAST.CDS.2116 or (Lelliottia_amnigena_S16_bc16__testmultiplegenomes.RAST.CDS.3362 or Lelliottia_amnigena_S16_bc16__testmultiplegenomes.RAST.CDS.1513 or Lelliottia_amnigena_S16_bc16__testmultiplegenomes.RAST.CDS.3363) or (Lelliottia_amnigena_S16_bc16__testmultiplegenomes.RAST.CDS.2114 or Lelliottia_amnigena_S16_bc16__testmultiplegenomes.RAST.CDS.2113) or Lelliottia_amnigena_S16_bc16__testmultiplegenomes.RAST.CDS.2117 | -
maltose transport via PEP:Pyr PTS | Maltose [extracellular space] + Phosphoenolpyruvate [cytosol] → Maltose 6-phosphate [cytosol] + Pyruvate [cytosol] | several | - | Lelliottia_amnigena_S16_bc16__testmultiplegenomes.RAST.CDS.2112 or Lelliottia_amnigena_S16_bc16__testmultiplegenomes.RAST.CDS.3809 or (Lelliottia_amnigena_S16_bc16__testmultiplegenomes.RAST.CDS.3732 or Lelliottia_amnigena_S16_bc16__testmultiplegenomes.RAST.CDS.377) or Lelliottia_amnigena_S16_bc16__testmultiplegenomes.RAST.CDS.2377 or Lelliottia_amnigena_S16_bc16__testmultiplegenomes.RAST.CDS.2377 or (Lelliottia_amnigena_S16_bc16__testmultiplegenomes.RAST.CDS.3732 or Lelliottia_amnigena_S16_bc16__testmultiplegenomes.RAST.CDS.377) | -
D-malate reversible transport via proton symport | proton [extracellular space] + D-Malate [extracellular space] ⇌ proton [cytosol] + D-Malate [cytosol] | several | - | Lelliottia_amnigena_S16_bc16__testmultiplegenomes.RAST.CDS.2654 or Lelliottia_amnigena_S16_bc16__testmultiplegenomes.RAST.CDS.2655 | -
L-malate reversible transport via proton symport | proton [extracellular space] + L-malate [extracellular space] ⇌ proton [cytosol] + L-malate [cytosol] | several | - | Lelliottia_amnigena_S16_bc16__testmultiplegenomes.RAST.CDS.4392 or Lelliottia_amnigena_S16_bc16__testmultiplegenomes.RAST.CDS.2022 | -
Mannose-6-phosphate transport via phosphate antiport | D-Mannose 6-phosphate [extracellular space] + 2 hydrogenphosphate [cytosol] → D-Mannose 6-phosphate [cytosol] + 2 hydrogenphosphate [extracellular space] | several | - | Lelliottia_amnigena_S16_bc16__testmultiplegenomes.RAST.CDS.2357 | -
mannotriose transport via ABC transporter | ATP [cytosol] + Water [cytosol] + mannotriose (beta-1,4) [extracellular space] → ADP [cytosol] + proton [cytosol] + mannotriose (beta-1,4) [cytosol] + hydrogenphosphate [cytosol] | several | - | - | -
D-mannose transport via PEP:Pyr PTS | D-Mannose [extracellular space] + Phosphoenolpyruvate [cytosol] → D-Mannose 6-phosphate [cytosol] + Pyruvate [cytosol] | several | - | Lelliottia_amnigena_S16_bc16__testmultiplegenomes.RAST.CDS.4497 or Lelliottia_amnigena_S16_bc16__testmultiplegenomes.RAST.CDS.3809 or Lelliottia_amnigena_S16_bc16__testmultiplegenomes.RAST.CDS.4499 or Lelliottia_amnigena_S16_bc16__testmultiplegenomes.RAST.CDS.4499 or Lelliottia_amnigena_S16_bc16__testmultiplegenomes.RAST.CDS.4498 | -
D-methionine transport via ABC system | ATP [cytosol] + Water [cytosol] + D-Methionine [extracellular space] → ADP [cytosol] + proton [cytosol] + D-Methionine [cytosol] + hydrogenphosphate [cytosol] | several | - | (Lelliottia_amnigena_S16_bc16__testmultiplegenomes.RAST.CDS.446 or Lelliottia_amnigena_S16_bc16__testmultiplegenomes.RAST.CDS.1354 or Lelliottia_amnigena_S16_bc16__testmultiplegenomes.RAST.CDS.1567 or Lelliottia_amnigena_S16_bc16__testmultiplegenomes.RAST.CDS.447) and (Lelliottia_amnigena_S16_bc16__testmultiplegenomes.RAST.CDS.1352 or Lelliottia_amnigena_S16_bc16__testmultiplegenomes.RAST.CDS.1566 or Lelliottia_amnigena_S16_bc16__testmultiplegenomes.RAST.CDS.448) | -
L-methionine S-oxide transport via ABC system | ATP [cytosol] + Water [cytosol] + L-Methionine Sulfoxide [extracellular space] → ADP [cytosol] + proton [cytosol] + L-Methionine Sulfoxide [cytosol] + hydrogenphosphate [cytosol] | several | - | (Lelliottia_amnigena_S16_bc16__testmultiplegenomes.RAST.CDS.448 or Lelliottia_amnigena_S16_bc16__testmultiplegenomes.RAST.CDS.1352 or Lelliottia_amnigena_S16_bc16__testmultiplegenomes.RAST.CDS.1566) and (Lelliottia_amnigena_S16_bc16__testmultiplegenomes.RAST.CDS.446 or Lelliottia_amnigena_S16_bc16__testmultiplegenomes.RAST.CDS.1354 or Lelliottia_amnigena_S16_bc16__testmultiplegenomes.RAST.CDS.447 or Lelliottia_amnigena_S16_bc16__testmultiplegenomes.RAST.CDS.1567) | -
L-methionine R-oxide transport via ABC system | ATP [cytosol] + Water [cytosol] + L-methionine-R-sulfoxide [extracellular space] → ADP [cytosol] + proton [cytosol] + L-methionine-R-sulfoxide [cytosol] + hydrogenphosphate [cytosol] | several | - | (Lelliottia_amnigena_S16_bc16__testmultiplegenomes.RAST.CDS.1352 or Lelliottia_amnigena_S16_bc16__testmultiplegenomes.RAST.CDS.1566 or Lelliottia_amnigena_S16_bc16__testmultiplegenomes.RAST.CDS.448) and (Lelliottia_amnigena_S16_bc16__testmultiplegenomes.RAST.CDS.1354 or Lelliottia_amnigena_S16_bc16__testmultiplegenomes.RAST.CDS.446 or Lelliottia_amnigena_S16_bc16__testmultiplegenomes.RAST.CDS.1567 or Lelliottia_amnigena_S16_bc16__testmultiplegenomes.RAST.CDS.447) | -
mannitol transport via PEP:Pyr PTS | D-Mannitol [extracellular space] + Phosphoenolpyruvate [cytosol] → D-Mannitol 1-phosphate [cytosol] + Pyruvate [cytosol] | several | - | Lelliottia_amnigena_S16_bc16__testmultiplegenomes.RAST.CDS.3809 or Lelliottia_amnigena_S16_bc16__testmultiplegenomes.RAST.CDS.2234 or Lelliottia_amnigena_S16_bc16__testmultiplegenomes.RAST.CDS.2234 or Lelliottia_amnigena_S16_bc16__testmultiplegenomes.RAST.CDS.2234 | -
manganese transport via ABC system | ATP [cytosol] + Water [cytosol] + Mn2+ [extracellular space] → ADP [cytosol] + proton [cytosol] + Mn2+ [cytosol] + hydrogenphosphate [cytosol] | several | 3.6.3.35 | (Lelliottia_amnigena_S16_bc16__testmultiplegenomes.RAST.CDS.1239 or Lelliottia_amnigena_S16_bc16__testmultiplegenomes.RAST.CDS.1240) and Lelliottia_amnigena_S16_bc16__testmultiplegenomes.RAST.CDS.1242 and Lelliottia_amnigena_S16_bc16__testmultiplegenomes.RAST.CDS.1243 and Lelliottia_amnigena_S16_bc16__testmultiplegenomes.RAST.CDS.1241 | -
manganese transport in via proton symport | proton [extracellular space] + Mn2+ [extracellular space] → proton [cytosol] + Mn2+ [cytosol] | several | - | Lelliottia_amnigena_S16_bc16__testmultiplegenomes.RAST.CDS.3828 or Lelliottia_amnigena_S16_bc16__testmultiplegenomes.RAST.CDS.3829 | -
methanesulfonate transport via ABC system (periplasm) | ATP [cytosol] + Water [cytosol] + methanesulfonate [extracellular space] → ADP [cytosol] + proton [cytosol] + methanesulfonate [cytosol] + hydrogenphosphate [cytosol] | several | - | Lelliottia_amnigena_S16_bc16__testmultiplegenomes.RAST.CDS.839 or Lelliottia_amnigena_S16_bc16__testmultiplegenomes.RAST.CDS.841 or Lelliottia_amnigena_S16_bc16__testmultiplegenomes.RAST.CDS.842 | -
Sodium Proton Antiporter (H:Na Is 1:1) | proton [extracellular space] + Sodium [cytosol] ⇌ proton [cytosol] + Sodium [extracellular space] | several | - | Lelliottia_amnigena_S16_bc16__testmultiplegenomes.RAST.CDS.2442 or Lelliottia_amnigena_S16_bc16__testmultiplegenomes.RAST.CDS.3773 or Lelliottia_amnigena_S16_bc16__testmultiplegenomes.RAST.CDS.2578 or (Lelliottia_amnigena_S16_bc16__testmultiplegenomes.RAST.CDS.2151 or Lelliottia_amnigena_S16_bc16__testmultiplegenomes.RAST.CDS.2150) or Lelliottia_amnigena_S16_bc16__testmultiplegenomes.RAST.CDS.2411 or Lelliottia_amnigena_S16_bc16__testmultiplegenomes.RAST.CDS.1739 or Lelliottia_amnigena_S16_bc16__testmultiplegenomes.RAST.CDS.3352 or Lelliottia_amnigena_S16_bc16__testmultiplegenomes.RAST.CDS.1684 | -
Transport of Ammonium ion | Ammonium [extracellular space] ⇌ Ammonium [cytosol] | several | - | - | -
NADH:flavorubredoxin oxidoreductase, reversible | proton + Nicotinamide adenine dinucleotide - reduced + 2 Nitric oxide ⇌ Water + Nitrous oxide + Nicotinamide adenine dinucleotide | cytosol | - | Lelliottia_amnigena_S16_bc16__testmultiplegenomes.RAST.CDS.3485 | -
nickel transport via ABC system | ATP [cytosol] + Water [cytosol] + nickel [extracellular space] → ADP [cytosol] + proton [cytosol] + nickel [cytosol] + hydrogenphosphate [cytosol] | several | 3.6.3.24 | Lelliottia_amnigena_S16_bc16__testmultiplegenomes.RAST.CDS.359 or Lelliottia_amnigena_S16_bc16__testmultiplegenomes.RAST.CDS.362 or Lelliottia_amnigena_S16_bc16__testmultiplegenomes.RAST.CDS.360 or (Lelliottia_amnigena_S16_bc16__testmultiplegenomes.RAST.CDS.1551 or Lelliottia_amnigena_S16_bc16__testmultiplegenomes.RAST.CDS.1258 or Lelliottia_amnigena_S16_bc16__testmultiplegenomes.RAST.CDS.1552 or Lelliottia_amnigena_S16_bc16__testmultiplegenomes.RAST.CDS.4086 or Lelliottia_amnigena_S16_bc16__testmultiplegenomes.RAST.CDS.1257 or Lelliottia_amnigena_S16_bc16__testmultiplegenomes.RAST.CDS.4085 or Lelliottia_amnigena_S16_bc16__testmultiplegenomes.RAST.CDS.1259) or Lelliottia_amnigena_S16_bc16__testmultiplegenomes.RAST.CDS.361 or (Lelliottia_amnigena_S16_bc16__testmultiplegenomes.RAST.CDS.364 or Lelliottia_amnigena_S16_bc16__testmultiplegenomes.RAST.CDS.363) or (Lelliottia_amnigena_S16_bc16__testmultiplegenomes.RAST.CDS.1256 or Lelliottia_amnigena_S16_bc16__testmultiplegenomes.RAST.CDS.4083 or Lelliottia_amnigena_S16_bc16__testmultiplegenomes.RAST.CDS.1548 or Lelliottia_amnigena_S16_bc16__testmultiplegenomes.RAST.CDS.4084) or Lelliottia_amnigena_S16_bc16__testmultiplegenomes.RAST.CDS.3483 or (Lelliottia_amnigena_S16_bc16__testmultiplegenomes.RAST.CDS.4082 or Lelliottia_amnigena_S16_bc16__testmultiplegenomes.RAST.CDS.1549 or Lelliottia_amnigena_S16_bc16__testmultiplegenomes.RAST.CDS.1255) | -
NMN permease | NMN [extracellular space] → NMN [cytosol] | several | - | Lelliottia_amnigena_S16_bc16__testmultiplegenomes.RAST.CDS.1073 | -
nitrite transport in via proton symport, reversible | proton [extracellular space] + Nitrite [extracellular space] ⇌ proton [cytosol] + Nitrite [cytosol] | several | - | Lelliottia_amnigena_S16_bc16__testmultiplegenomes.RAST.CDS.4576 or Lelliottia_amnigena_S16_bc16__testmultiplegenomes.RAST.CDS.4869 | -
nitrate transport in via proton symport | proton [extracellular space] + Nitrate [extracellular space] → proton [cytosol] + Nitrate [cytosol] | several | - | Lelliottia_amnigena_S16_bc16__testmultiplegenomes.RAST.CDS.4576 or Lelliottia_amnigena_S16_bc16__testmultiplegenomes.RAST.CDS.4869 | -
O2 transport in via diffusion | O2 [extracellular space] → O2 [cytosol] | several | - | - | -
Octadecanoate transport via proton symport | proton [extracellular space] + octadecanoate (n-C18:0) [extracellular space] → proton [cytosol] + octadecanoate (n-C18:0) [cytosol] | several | - | Lelliottia_amnigena_S16_bc16__testmultiplegenomes.RAST.CDS.28 or Lelliottia_amnigena_S16_bc16__testmultiplegenomes.RAST.CDS.3850 or Lelliottia_amnigena_S16_bc16__testmultiplegenomes.RAST.CDS.3851 or Lelliottia_amnigena_S16_bc16__testmultiplegenomes.RAST.CDS.3849 or Lelliottia_amnigena_S16_bc16__testmultiplegenomes.RAST.CDS.3847 | -
Lead (Pb+2) ABC transporter | ATP [cytosol] + Water [cytosol] + Lead [cytosol] → ADP [cytosol] + proton [cytosol] + Lead [extracellular space] + hydrogenphosphate [cytosol] | several | - | Lelliottia_amnigena_S16_bc16__testmultiplegenomes.RAST.CDS.2713 or Lelliottia_amnigena_S16_bc16__testmultiplegenomes.RAST.CDS.1365 | -
L-phenylalanine reversible transport via proton symport | proton [extracellular space] + L-phenylalanine [extracellular space] ⇌ proton [cytosol] + L-phenylalanine [cytosol] | several | - | Lelliottia_amnigena_S16_bc16__testmultiplegenomes.RAST.CDS.1654 and (Lelliottia_amnigena_S16_bc16__testmultiplegenomes.RAST.CDS.1301 or Lelliottia_amnigena_S16_bc16__testmultiplegenomes.RAST.CDS.1302) | -
phosphate transport via ABC system | ATP [cytosol] + Water [cytosol] + hydrogenphosphate [extracellular space] → ADP [cytosol] + proton [cytosol] + 2 hydrogenphosphate [cytosol] | several | 3.6.3.27 | Lelliottia_amnigena_S16_bc16__testmultiplegenomes.RAST.CDS.2410 or Lelliottia_amnigena_S16_bc16__testmultiplegenomes.RAST.CDS.2409 or Lelliottia_amnigena_S16_bc16__testmultiplegenomes.RAST.CDS.2407 or (Lelliottia_amnigena_S16_bc16__testmultiplegenomes.RAST.CDS.1035 or Lelliottia_amnigena_S16_bc16__testmultiplegenomes.RAST.CDS.4858) or Lelliottia_amnigena_S16_bc16__testmultiplegenomes.RAST.CDS.2408 | -
PIt6b irreversible | proton [extracellular space] + hydrogenphosphate [extracellular space] → proton [cytosol] + hydrogenphosphate [cytosol] | several | - | Lelliottia_amnigena_S16_bc16__testmultiplegenomes.RAST.CDS.2688 or Lelliottia_amnigena_S16_bc16__testmultiplegenomes.RAST.CDS.2687 | -
PIt7ir | 3 Sodium [extracellular space] + hydrogenphosphate [extracellular space] → 3 Sodium [cytosol] + hydrogenphosphate [cytosol] | several | - | Lelliottia_amnigena_S16_bc16__testmultiplegenomes.RAST.CDS.2131 | -
Diphosphate export via proton symport | proton [cytosol] + Diphosphate [cytosol] → proton [extracellular space] + Diphosphate [extracellular space] | several | - | Lelliottia_amnigena_S16_bc16__testmultiplegenomes.RAST.CDS.2688 or Lelliottia_amnigena_S16_bc16__testmultiplegenomes.RAST.CDS.2687 | -
3-phenylpropionate transport via proton symport, reversible | proton [extracellular space] + Phenylpropanoate [extracellular space] ⇌ proton [cytosol] + Phenylpropanoate [cytosol] | several | - | Lelliottia_amnigena_S16_bc16__testmultiplegenomes.RAST.CDS.3713 | -
phosphonate transport via ABC system | ATP [cytosol] + Water [cytosol] + Phosphonate [extracellular space] ⇌ ADP [cytosol] + proton [cytosol] + hydrogenphosphate [cytosol] + Phosphonate [cytosol] | several | - | Lelliottia_amnigena_S16_bc16__testmultiplegenomes.RAST.CDS.2046 or Lelliottia_amnigena_S16_bc16__testmultiplegenomes.RAST.CDS.2047 or Lelliottia_amnigena_S16_bc16__testmultiplegenomes.RAST.CDS.2048 | -
Transport of Proline via Pat4 | L-proline [extracellular space] ⇌ L-proline [cytosol] | several | - | Lelliottia_amnigena_S16_bc16__testmultiplegenomes.RAST.CDS.1747 or Lelliottia_amnigena_S16_bc16__testmultiplegenomes.RAST.CDS.2038 | -
L-proline transport via ABC system | ATP [cytosol] + Water [cytosol] + L-proline [extracellular space] → ADP [cytosol] + proton [cytosol] + hydrogenphosphate [cytosol] + L-proline [cytosol] | several | - | (Lelliottia_amnigena_S16_bc16__testmultiplegenomes.RAST.CDS.3514 or Lelliottia_amnigena_S16_bc16__testmultiplegenomes.RAST.CDS.3515) or Lelliottia_amnigena_S16_bc16__testmultiplegenomes.RAST.CDS.3513 or Lelliottia_amnigena_S16_bc16__testmultiplegenomes.RAST.CDS.3512 | -
L proline transport in via proton symport | proton [extracellular space] + L-proline [extracellular space] → proton [cytosol] + L-proline [cytosol] | several | - | (Lelliottia_amnigena_S16_bc16__testmultiplegenomes.RAST.CDS.2038 or Lelliottia_amnigena_S16_bc16__testmultiplegenomes.RAST.CDS.1747) or Lelliottia_amnigena_S16_bc16__testmultiplegenomes.RAST.CDS.1471 | -
Na+/Proline-L Symporter | Sodium [extracellular space] + L-proline [extracellular space] → Sodium [cytosol] + L-proline [cytosol] | several | - | Lelliottia_amnigena_S16_bc16__testmultiplegenomes.RAST.CDS.748 | -
Putrescine-ABC transport | ATP [cytosol] + Water [cytosol] + Putrescine [extracellular space] → ADP [cytosol] + proton [cytosol] + hydrogenphosphate [cytosol] + Putrescine [cytosol] | several | 3.6.3.31 | (Lelliottia_amnigena_S16_bc16__testmultiplegenomes.RAST.CDS.943 and Lelliottia_amnigena_S16_bc16__testmultiplegenomes.RAST.CDS.942 and Lelliottia_amnigena_S16_bc16__testmultiplegenomes.RAST.CDS.941) or Lelliottia_amnigena_S16_bc16__testmultiplegenomes.RAST.CDS.634 or Lelliottia_amnigena_S16_bc16__testmultiplegenomes.RAST.CDS.635 or (Lelliottia_amnigena_S16_bc16__testmultiplegenomes.RAST.CDS.944 or Lelliottia_amnigena_S16_bc16__testmultiplegenomes.RAST.CDS.945) or Lelliottia_amnigena_S16_bc16__testmultiplegenomes.RAST.CDS.632 or Lelliottia_amnigena_S16_bc16__testmultiplegenomes.RAST.CDS.633 | -
putrescine transport in via proton symport | proton [extracellular space] + Putrescine [extracellular space] → proton [cytosol] + Putrescine [cytosol] | several | - | (Lelliottia_amnigena_S16_bc16__testmultiplegenomes.RAST.CDS.4190 or Lelliottia_amnigena_S16_bc16__testmultiplegenomes.RAST.CDS.4191) or Lelliottia_amnigena_S16_bc16__testmultiplegenomes.RAST.CDS.1119 | -
D-ribose transport via ABC system | ATP [cytosol] + Water [cytosol] + D-ribose [extracellular space] → ADP [cytosol] + proton [cytosol] + hydrogenphosphate [cytosol] + D-ribose [cytosol] | several | 3.6.3.17 | Lelliottia_amnigena_S16_bc16__testmultiplegenomes.RAST.CDS.2436 or Lelliottia_amnigena_S16_bc16__testmultiplegenomes.RAST.CDS.2437 or Lelliottia_amnigena_S16_bc16__testmultiplegenomes.RAST.CDS.2434 or Lelliottia_amnigena_S16_bc16__testmultiplegenomes.RAST.CDS.2435 | -
L-rhamnose transport via proton symport | proton [extracellular space] + L-Rhamnose [extracellular space] ⇌ proton [cytosol] + L-Rhamnose [cytosol] | several | - | Lelliottia_amnigena_S16_bc16__testmultiplegenomes.RAST.CDS.2497 | -
salicin transport via PEP:Pyr PTS | Phosphoenolpyruvate [cytosol] + Salicin [extracellular space] → Pyruvate [cytosol] + Salicin 6-phosphate [cytosol] | several | - | Lelliottia_amnigena_S16_bc16__testmultiplegenomes.RAST.CDS.3809 or Lelliottia_amnigena_S16_bc16__testmultiplegenomes.RAST.CDS.3479 or Lelliottia_amnigena_S16_bc16__testmultiplegenomes.RAST.CDS.3479 | -
D sorbitol transport via PEPPyr PTS | Phosphoenolpyruvate [cytosol] + D-glucitol [extracellular space] → Pyruvate [cytosol] + D-Sorbitol 6-phosphate [cytosol] | several | - | Lelliottia_amnigena_S16_bc16__testmultiplegenomes.RAST.CDS.3809 | -
L-serine reversible transport via proton symport | proton [extracellular space] + L-serine [extracellular space] ⇌ proton [cytosol] + L-serine [cytosol] | several | - | Lelliottia_amnigena_S16_bc16__testmultiplegenomes.RAST.CDS.1964 or Lelliottia_amnigena_S16_bc16__testmultiplegenomes.RAST.CDS.3411 | -
Siroheme transport via ABC system | ATP [cytosol] + Water [cytosol] + Siroheme [extracellular space] → ADP [cytosol] + proton [cytosol] + hydrogenphosphate [cytosol] + Siroheme [cytosol] | several | - | - | -
shikimate transport in via proton symport | proton [extracellular space] + Shikimate [extracellular space] ⇌ proton [cytosol] + Shikimate [cytosol] | several | - | Lelliottia_amnigena_S16_bc16__testmultiplegenomes.RAST.CDS.4204 | -
sulfate transport in via proton symport | proton [extracellular space] + sulfate [extracellular space] ⇌ proton [cytosol] + sulfate [cytosol] | several | - | Lelliottia_amnigena_S16_bc16__testmultiplegenomes.RAST.CDS.3981 | -
stachyose transport via ABC system (import) | ATP [cytosol] + Water [cytosol] + Stachyose [extracellular space] → ADP [cytosol] + proton [cytosol] + hydrogenphosphate [cytosol] + Stachyose [cytosol] | several | - | - | -
sucrose transport via PEP:Pyr PTS | Phosphoenolpyruvate [cytosol] + Sucrose [extracellular space] → Pyruvate [cytosol] + Sucrose 6-phosphate [cytosol] | several | - | Lelliottia_amnigena_S16_bc16__testmultiplegenomes.RAST.CDS.32 or Lelliottia_amnigena_S16_bc16__testmultiplegenomes.RAST.CDS.32 or Lelliottia_amnigena_S16_bc16__testmultiplegenomes.RAST.CDS.3809 | -
sulfoacetate transport via ABC system | ATP [cytosol] + Water [cytosol] + sulfoacetate [extracellular space] → ADP [cytosol] + proton [cytosol] + hydrogenphosphate [cytosol] + sulfoacetate [cytosol] | several | - | Lelliottia_amnigena_S16_bc16__testmultiplegenomes.RAST.CDS.839 or Lelliottia_amnigena_S16_bc16__testmultiplegenomes.RAST.CDS.841 or Lelliottia_amnigena_S16_bc16__testmultiplegenomes.RAST.CDS.842 | -
sulfate transport via ABC system | ATP [cytosol] + Water [cytosol] + sulfate [extracellular space] → ADP [cytosol] + proton [cytosol] + hydrogenphosphate [cytosol] + sulfate [cytosol] | several | 3.6.3.25 | (Lelliottia_amnigena_S16_bc16__testmultiplegenomes.RAST.CDS.3805 and Lelliottia_amnigena_S16_bc16__testmultiplegenomes.RAST.CDS.3802 and Lelliottia_amnigena_S16_bc16__testmultiplegenomes.RAST.CDS.3801 and (Lelliottia_amnigena_S16_bc16__testmultiplegenomes.RAST.CDS.3803 or Lelliottia_amnigena_S16_bc16__testmultiplegenomes.RAST.CDS.3804)) or Lelliottia_amnigena_S16_bc16__testmultiplegenomes.RAST.CDS.3812 | -
Thymidine Transport in via Proton Symport Reversible | proton [extracellular space] + Thymidine [extracellular space] ⇌ proton [cytosol] + Thymidine [cytosol] | several | - | Lelliottia_amnigena_S16_bc16__testmultiplegenomes.RAST.CDS.3273 or Lelliottia_amnigena_S16_bc16__testmultiplegenomes.RAST.CDS.3272 | -
thiamine transport via ABC system | ATP [cytosol] + Water [cytosol] + Thiamin [extracellular space] → ADP [cytosol] + proton [cytosol] + hydrogenphosphate [cytosol] + Thiamin [cytosol] | several | - | Lelliottia_amnigena_S16_bc16__testmultiplegenomes.RAST.CDS.1703 and Lelliottia_amnigena_S16_bc16__testmultiplegenomes.RAST.CDS.1702 and Lelliottia_amnigena_S16_bc16__testmultiplegenomes.RAST.CDS.1704 | -
L-threonine reversible transport via proton symport | proton [extracellular space] + L-threonine [extracellular space] ⇌ proton [cytosol] + L-threonine [cytosol] | several | - | Lelliottia_amnigena_S16_bc16__testmultiplegenomes.RAST.CDS.3068 | -
thymine transport in via proton symport | proton [extracellular space] + Thymine [extracellular space] → proton [cytosol] + Thymine [cytosol] | several | - | Lelliottia_amnigena_S16_bc16__testmultiplegenomes.RAST.CDS.766 or Lelliottia_amnigena_S16_bc16__testmultiplegenomes.RAST.CDS.765 | -
trehalose transport via PEP:Pyr PTS | Phosphoenolpyruvate [cytosol] + Trehalose [extracellular space] → Pyruvate [cytosol] + alpha,alpha-Trehalose 6-phosphate [cytosol] | several | 2.7.1.69 | Lelliottia_amnigena_S16_bc16__testmultiplegenomes.RAST.CDS.1899 or Lelliottia_amnigena_S16_bc16__testmultiplegenomes.RAST.CDS.1899 or Lelliottia_amnigena_S16_bc16__testmultiplegenomes.RAST.CDS.3809 | -
L-tryptophan reversible transport via proton symport | proton [extracellular space] + L-tryptophan [extracellular space] ⇌ proton [cytosol] + L-tryptophan [cytosol] | several | - | Lelliottia_amnigena_S16_bc16__testmultiplegenomes.RAST.CDS.3025 or Lelliottia_amnigena_S16_bc16__testmultiplegenomes.RAST.CDS.1654 | -
thiosulfate transport via ABC system | ATP [cytosol] + Water [cytosol] + thiosulfate(2-) [extracellular space] → ADP [cytosol] + proton [cytosol] + hydrogenphosphate [cytosol] + thiosulfate(2-) [cytosol] | several | 3.6.3.25 | Lelliottia_amnigena_S16_bc16__testmultiplegenomes.RAST.CDS.3805 or Lelliottia_amnigena_S16_bc16__testmultiplegenomes.RAST.CDS.3801 | -
Tetradecanoate transport via proton symport | proton [extracellular space] + tetradecanoate (n-C14:0) [extracellular space] → proton [cytosol] + tetradecanoate (n-C14:0) [cytosol] | several | - | Lelliottia_amnigena_S16_bc16__testmultiplegenomes.RAST.CDS.28 or Lelliottia_amnigena_S16_bc16__testmultiplegenomes.RAST.CDS.3850 or Lelliottia_amnigena_S16_bc16__testmultiplegenomes.RAST.CDS.3851 or Lelliottia_amnigena_S16_bc16__testmultiplegenomes.RAST.CDS.3849 or Lelliottia_amnigena_S16_bc16__testmultiplegenomes.RAST.CDS.3847 | -
L-tyrosine reversible transport via proton symport | proton [extracellular space] + L-tyrosine [extracellular space] ⇌ proton [cytosol] + L-tyrosine [cytosol] | several | - | Lelliottia_amnigena_S16_bc16__testmultiplegenomes.RAST.CDS.1654 or (Lelliottia_amnigena_S16_bc16__testmultiplegenomes.RAST.CDS.4381 or Lelliottia_amnigena_S16_bc16__testmultiplegenomes.RAST.CDS.4382) | -
uracil transport in via proton symport | proton [extracellular space] + uracil [extracellular space] → proton [cytosol] + uracil [cytosol] | several | - | (Lelliottia_amnigena_S16_bc16__testmultiplegenomes.RAST.CDS.765 or Lelliottia_amnigena_S16_bc16__testmultiplegenomes.RAST.CDS.766) or Lelliottia_amnigena_S16_bc16__testmultiplegenomes.RAST.CDS.3764 or Lelliottia_amnigena_S16_bc16__testmultiplegenomes.RAST.CDS.3764 | -
Uridine Transport in via Proton Symport Reversible | proton [extracellular space] + Uridine [extracellular space] ⇌ proton [cytosol] + Uridine [cytosol] | several | - | Lelliottia_amnigena_S16_bc16__testmultiplegenomes.RAST.CDS.3273 or Lelliottia_amnigena_S16_bc16__testmultiplegenomes.RAST.CDS.3272 | -
L-valine transport via ABC system | ATP [cytosol] + Water [cytosol] + L-valine [extracellular space] → ADP [cytosol] + proton [cytosol] + hydrogenphosphate [cytosol] + L-valine [cytosol] | several | - | Lelliottia_amnigena_S16_bc16__testmultiplegenomes.RAST.CDS.2730 or Lelliottia_amnigena_S16_bc16__testmultiplegenomes.RAST.CDS.2731 or Lelliottia_amnigena_S16_bc16__testmultiplegenomes.RAST.CDS.2724 or Lelliottia_amnigena_S16_bc16__testmultiplegenomes.RAST.CDS.2729 or (Lelliottia_amnigena_S16_bc16__testmultiplegenomes.RAST.CDS.4943 or Lelliottia_amnigena_S16_bc16__testmultiplegenomes.RAST.CDS.4942 or Lelliottia_amnigena_S16_bc16__testmultiplegenomes.RAST.CDS.4956 or Lelliottia_amnigena_S16_bc16__testmultiplegenomes.RAST.CDS.7) or Lelliottia_amnigena_S16_bc16__testmultiplegenomes.RAST.CDS.2732 | -
xanthine transport in via proton symport | proton [extracellular space] + Xanthine [extracellular space] → proton [cytosol] + Xanthine [cytosol] | several | - | Lelliottia_amnigena_S16_bc16__testmultiplegenomes.RAST.CDS.2301 or Lelliottia_amnigena_S16_bc16__testmultiplegenomes.RAST.CDS.2301 | -
D-xylose transport via ABC system | ATP [cytosol] + Water [cytosol] + aldehydo-D-xylose [extracellular space] → ADP [cytosol] + proton [cytosol] + hydrogenphosphate [cytosol] + aldehydo-D-xylose [cytosol] | several | - | Lelliottia_amnigena_S16_bc16__testmultiplegenomes.RAST.CDS.2213 or Lelliottia_amnigena_S16_bc16__testmultiplegenomes.RAST.CDS.2214 or Lelliottia_amnigena_S16_bc16__testmultiplegenomes.RAST.CDS.2215 | -
D-Xylose Reversible Transport | aldehydo-D-xylose [extracellular space] ⇌ aldehydo-D-xylose [cytosol] | several | - | Lelliottia_amnigena_S16_bc16__testmultiplegenomes.RAST.CDS.3748 | -
Active Transport | Sodium [extracellular space] + (R)-Pantothenate [extracellular space] ⇌ Sodium [cytosol] + (R)-Pantothenate [cytosol] | several | - | Lelliottia_amnigena_S16_bc16__testmultiplegenomes.RAST.CDS.2914 | -
Major Facilitator (Mfs) Tcdb:2.A.18.6.3 | L-glutamate [extracellular space] + Sodium [extracellular space] → L-glutamate [cytosol] + Sodium [cytosol] | several | - | Lelliottia_amnigena_S16_bc16__testmultiplegenomes.RAST.CDS.2677 | -
Citrate transport via succinate antiport | Citrate [extracellular space] + Succinate [cytosol] ⇌ Citrate [cytosol] + Succinate [extracellular space] | several | - | Lelliottia_amnigena_S16_bc16__testmultiplegenomes.RAST.CDS.4303 | -
Succintate transport via proton symport (3 H) | 3 proton [extracellular space] + Succinate [extracellular space] → 3 proton [cytosol] + Succinate [cytosol] | several | - | Lelliottia_amnigena_S16_bc16__testmultiplegenomes.RAST.CDS.4392 or Lelliottia_amnigena_S16_bc16__testmultiplegenomes.RAST.CDS.2022 | -
succinate transport via proton symport | proton [extracellular space] + Succinate [extracellular space] ⇌ proton [cytosol] + Succinate [cytosol] | several | - | - | -
cobalt transport in/out via permease (no H+) | Co2+ [cytosol] ⇌ Co2+ [extracellular space] | several | - | Lelliottia_amnigena_S16_bc16__testmultiplegenomes.RAST.CDS.2595 | -
Cobalt transport via ABC system | ATP [cytosol] + Co2+ [extracellular space] + Water [cytosol] → ADP [cytosol] + Co2+ [cytosol] + proton [cytosol] + hydrogenphosphate [cytosol] | several | - | Lelliottia_amnigena_S16_bc16__testmultiplegenomes.RAST.CDS.3459 or Lelliottia_amnigena_S16_bc16__testmultiplegenomes.RAST.CDS.3458 or (Lelliottia_amnigena_S16_bc16__testmultiplegenomes.RAST.CDS.3461 or Lelliottia_amnigena_S16_bc16__testmultiplegenomes.RAST.CDS.3460) | -
Copper transport via ABC system | ATP [cytosol] + Cu2+ [extracellular space] + Water [cytosol] → ADP [cytosol] + Cu2+ [cytosol] + proton [cytosol] + hydrogenphosphate [cytosol] | several | 3.6.3.4 | Lelliottia_amnigena_S16_bc16__testmultiplegenomes.RAST.CDS.2713 or Lelliottia_amnigena_S16_bc16__testmultiplegenomes.RAST.CDS.1365 | -
Copper export via ATPase | ATP [cytosol] + Cu2+ [cytosol] + Water [cytosol] → ADP [cytosol] + Cu2+ [extracellular space] + proton [cytosol] + hydrogenphosphate [cytosol] | several | 3.6.3, 3.6.3.4 | Lelliottia_amnigena_S16_bc16__testmultiplegenomes.RAST.CDS.1365 or Lelliottia_amnigena_S16_bc16__testmultiplegenomes.RAST.CDS.2713 | -
Transport of Ferrous Iron into Blood | Fe3+ [cytosol] → Fe3+ [extracellular space] | several | - | - | -
iron (III) transport via ABC system | ATP [cytosol] + Fe3+ [extracellular space] + Water [cytosol] → ADP [cytosol] + Fe3+ [cytosol] + proton [cytosol] + hydrogenphosphate [cytosol] | several | 3.6.3.30 | - | -
iron III transport | Fe3+ [extracellular space] → Fe3+ [cytosol] | several | - | Lelliottia_amnigena_S16_bc16__testmultiplegenomes.RAST.CDS.742 and Lelliottia_amnigena_S16_bc16__testmultiplegenomes.RAST.CDS.743 | -
L-isoleucine transport via ABC system | ATP [cytosol] + Water [cytosol] + L-isoleucine [extracellular space] → ADP [cytosol] + proton [cytosol] + L-isoleucine [cytosol] + hydrogenphosphate [cytosol] | several | - | Lelliottia_amnigena_S16_bc16__testmultiplegenomes.RAST.CDS.2730 or Lelliottia_amnigena_S16_bc16__testmultiplegenomes.RAST.CDS.2731 or Lelliottia_amnigena_S16_bc16__testmultiplegenomes.RAST.CDS.2724 or Lelliottia_amnigena_S16_bc16__testmultiplegenomes.RAST.CDS.2729 or (Lelliottia_amnigena_S16_bc16__testmultiplegenomes.RAST.CDS.4943 or Lelliottia_amnigena_S16_bc16__testmultiplegenomes.RAST.CDS.7 or Lelliottia_amnigena_S16_bc16__testmultiplegenomes.RAST.CDS.4942 or Lelliottia_amnigena_S16_bc16__testmultiplegenomes.RAST.CDS.4956) or Lelliottia_amnigena_S16_bc16__testmultiplegenomes.RAST.CDS.2732 | -
L-isoleucine transport out via proton antiport (cytoplasm to extracellular) | proton [extracellular space] + L-isoleucine [cytosol] → proton [cytosol] + L-isoleucine [extracellular space] | several | - | Lelliottia_amnigena_S16_bc16__testmultiplegenomes.RAST.CDS.2018 | -
L isoleucine transport in via proton symport | proton [extracellular space] + L-isoleucine [extracellular space] → proton [cytosol] + L-isoleucine [cytosol] | several | - | - | -
L-lysine transport via ABC system | ATP [cytosol] + Water [cytosol] + L-lysine [extracellular space] → ADP [cytosol] + proton [cytosol] + L-lysine [cytosol] + hydrogenphosphate [cytosol] | several | 3.6.3.21 | (Lelliottia_amnigena_S16_bc16__testmultiplegenomes.RAST.CDS.3892 or Lelliottia_amnigena_S16_bc16__testmultiplegenomes.RAST.CDS.3891) or Lelliottia_amnigena_S16_bc16__testmultiplegenomes.RAST.CDS.3894 or Lelliottia_amnigena_S16_bc16__testmultiplegenomes.RAST.CDS.3893 or Lelliottia_amnigena_S16_bc16__testmultiplegenomes.RAST.CDS.3896 or Lelliottia_amnigena_S16_bc16__testmultiplegenomes.RAST.CDS.3895 | -
L-lysine reversible transport via proton symport | proton [extracellular space] + L-lysine [extracellular space] ⇌ proton [cytosol] + L-lysine [cytosol] | several | - | Lelliottia_amnigena_S16_bc16__testmultiplegenomes.RAST.CDS.4018 | -
L-lysine transport out via proton antiport (cytoplasm to extracellular) | proton [extracellular space] + L-lysine [cytosol] → proton [cytosol] + L-lysine [extracellular space] | several | - | Lelliottia_amnigena_S16_bc16__testmultiplegenomes.RAST.CDS.2027 | -
L-methionine transport via ABC system | ATP [cytosol] + Water [cytosol] + L-methionine [extracellular space] → ADP [cytosol] + proton [cytosol] + L-methionine [cytosol] + hydrogenphosphate [cytosol] | several | - | ((Lelliottia_amnigena_S16_bc16__testmultiplegenomes.RAST.CDS.448 or Lelliottia_amnigena_S16_bc16__testmultiplegenomes.RAST.CDS.1352 or Lelliottia_amnigena_S16_bc16__testmultiplegenomes.RAST.CDS.1566) and (Lelliottia_amnigena_S16_bc16__testmultiplegenomes.RAST.CDS.446 or Lelliottia_amnigena_S16_bc16__testmultiplegenomes.RAST.CDS.1354 or Lelliottia_amnigena_S16_bc16__testmultiplegenomes.RAST.CDS.447 or Lelliottia_amnigena_S16_bc16__testmultiplegenomes.RAST.CDS.1567)) or (Lelliottia_amnigena_S16_bc16__testmultiplegenomes.RAST.CDS.1353 or Lelliottia_amnigena_S16_bc16__testmultiplegenomes.RAST.CDS.1565 or Lelliottia_amnigena_S16_bc16__testmultiplegenomes.RAST.CDS.449) | -
L-methionine transport out via proton antiport | proton [extracellular space] + L-methionine [cytosol] ⇌ proton [cytosol] + L-methionine [extracellular space] | several | - | Lelliottia_amnigena_S16_bc16__testmultiplegenomes.RAST.CDS.2018 | -
L methionine transport in via proton symport | proton [extracellular space] + L-methionine [extracellular space] → proton [cytosol] + L-methionine [cytosol] | several | - | - | -
magnesium transport via ABC system | ATP [cytosol] + Water [cytosol] + magnesium [extracellular space] → ADP [cytosol] + proton [cytosol] + magnesium [cytosol] + hydrogenphosphate [cytosol] | several | 3.6.3.2 | - | -
magnesium transport in/out via permease (no H+) | magnesium [cytosol] ⇌ magnesium [extracellular space] | several | - | Lelliottia_amnigena_S16_bc16__testmultiplegenomes.RAST.CDS.2595 | -
spermidine transport via ABC system | ATP [cytosol] + Water [cytosol] + Spermidine [extracellular space] → ADP [cytosol] + proton [cytosol] + hydrogenphosphate [cytosol] + Spermidine [cytosol] | several | 3.6.3.31 | (Lelliottia_amnigena_S16_bc16__testmultiplegenomes.RAST.CDS.943 and Lelliottia_amnigena_S16_bc16__testmultiplegenomes.RAST.CDS.942 and Lelliottia_amnigena_S16_bc16__testmultiplegenomes.RAST.CDS.941) or Lelliottia_amnigena_S16_bc16__testmultiplegenomes.RAST.CDS.634 or Lelliottia_amnigena_S16_bc16__testmultiplegenomes.RAST.CDS.635 or Lelliottia_amnigena_S16_bc16__testmultiplegenomes.RAST.CDS.632 or Lelliottia_amnigena_S16_bc16__testmultiplegenomes.RAST.CDS.633 | -
spermidine transport out via proton antiport | proton [extracellular space] + Spermidine [cytosol] → proton [cytosol] + Spermidine [extracellular space] | several | - | Lelliottia_amnigena_S16_bc16__testmultiplegenomes.RAST.CDS.183 or Lelliottia_amnigena_S16_bc16__testmultiplegenomes.RAST.CDS.182 | -